Target: Dock8
Organism: Rattus norvegicus (translated from human by orthology)
Identifier: F1LPG2

Regulation collected from pathway and interaction resources:
- Phosphorylation at Ser2077 by Prkca [PhosphoSite]
- Phosphorylation at Ser2082 by Prkca [PhosphoSite]